Oxidative phosphorylation in Nonomuraea soli

Class: Energy metabolism. Proteins placed by automatic annotation (unreviewed entries).

Member: cytochrome-c oxidase (EC 7.1.1.9). Genes: HNR30_000793 (A0A7W0CE23), HNR30_006220 (A0A7W0HT85)
  4 Fe(II)-[cytochrome c] + O2 + 8 H(+)(in) = 4 Fe(III)-[cytochrome c] + 2 H2O + 4 H(+)(out) [RHEA:11436]
